Organism: Globicatella sulfidifaciens DSM 15739. Proteins placed by automatic annotation (unreviewed entries).

Sub-pathway: ppGpp from GTP
Step 1 of 2: GTP diphosphokinase (EC 2.7.6.5). Genes: SAMN02746011_01701 (A0A1T4NCB1)
  GTP + ATP = guanosine 3'-diphosphate 5'-triphosphate + AMP [RHEA:22088]

Not placed at a step:
Other members. Genes: SAMN02746011_00047 (A0A1T4JJY5)

Pathway: ppGpp biosynthesis (purine metabolism) in Globicatella sulfidifaciens DSM 15739.
